A KEGG organism pathway
Organism: Nymphaea colorata (blue-petal water lily) (Eukaryotes > Plants > Basal angiosperms > Water-lily family)
Derived from the reference map by orthology, which does not show that the pathway is active here.

## Reaction sequence 1
1) Pyruvate => (S)-2-Acetolactate. (S)-2-Acetolactate + CO2 <=> 2 Pyruvate (R00226, EC 2.2.1.6). Catalysed by acetolactate synthase I/II/III large subunit: 116257579, 116248091; acetolactate synthase I/III small subunit: 116258522.
2) (S)-2-Acetolactate <=> 3-Hydroxy-3-methyl-2-oxobutanoic acid (R05071, EC 1.1.1.86). Catalysed by ketol-acid reductoisomerase: 116266783.
3) 3-Hydroxy-3-methyl-2-oxobutanoic acid <=> (R)-2,3-Dihydroxy-3-methylbutanoate. (R)-2,3-Dihydroxy-3-methylbutanoate + NADP+ <=> 3-Hydroxy-3-methyl-2-oxobutanoic acid + NADPH + H+ (R04440, EC 1.1.1.86). Catalysed by ketol-acid reductoisomerase: 116266783.
- Alternative to steps 2-3: (S)-2-Acetolactate => (R)-2,3-Dihydroxy-3-methylbutanoate. (R)-2,3-Dihydroxy-3-methylbutanoate + NADP+ <=> (S)-2-Acetolactate + NADPH + H+ (R04439, EC 1.1.1.86). Catalysed by ketol-acid reductoisomerase: 116266783.
4) (R)-2,3-Dihydroxy-3-methylbutanoate => 3-Methyl-2-oxobutanoic acid. (R)-2,3-Dihydroxy-3-methylbutanoate <=> 3-Methyl-2-oxobutanoic acid + H2O (R04441, EC 4.2.1.9). Catalysed by dihydroxy-acid dehydratase: 116257613.
5) 3-Methyl-2-oxobutanoic acid => L-Valine. L-Valine + 2-Oxoglutarate <=> 3-Methyl-2-oxobutanoic acid + L-Glutamate (R01214, EC 2.6.1.42). Catalysed by branched-chain amino acid aminotransferase: 116261517, 116251584, 116260472.
6) New starting compound: 2-Oxobutanoate => (S)-2-Aceto-2-hydroxybutanoate. Pyruvate + 2-Oxobutanoate <=> (S)-2-Aceto-2-hydroxybutanoate + CO2 (R08648, EC 2.2.1.6). Catalysed by acetolactate synthase I/II/III large subunit: 116257579, 116248091; acetolactate synthase I/III small subunit: 116258522.
7) (S)-2-Aceto-2-hydroxybutanoate <=> (R)-3-Hydroxy-3-methyl-2-oxopentanoate (R05069, EC 1.1.1.86). Catalysed by ketol-acid reductoisomerase: 116266783.
8) (R)-3-Hydroxy-3-methyl-2-oxopentanoate <=> (R)-2,3-Dihydroxy-3-methylpentanoate. (R)-2,3-Dihydroxy-3-methylpentanoate + NADP+ <=> (R)-3-Hydroxy-3-methyl-2-oxopentanoate + NADPH + H+ (R05068, EC 1.1.1.86). Catalysed by ketol-acid reductoisomerase: 116266783.
9) (R)-2,3-Dihydroxy-3-methylpentanoate => (S)-3-Methyl-2-oxopentanoic acid. (R)-2,3-Dihydroxy-3-methylpentanoate <=> (S)-3-Methyl-2-oxopentanoic acid + H2O (R05070, EC 4.2.1.9). Catalysed by dihydroxy-acid dehydratase: 116257613.
10) (S)-3-Methyl-2-oxopentanoic acid => L-Isoleucine. L-Isoleucine + 2-Oxoglutarate <=> (S)-3-Methyl-2-oxopentanoic acid + L-Glutamate (R02199, EC 2.6.1.42). Catalysed by branched-chain amino acid aminotransferase: 116261517, 116251584, 116260472.

## Reaction sequence 2
1) 3-Methyl-2-oxobutanoic acid + Acetyl-CoA => alpha-Isopropylmalate. alpha-Isopropylmalate + CoA <=> Acetyl-CoA + 3-Methyl-2-oxobutanoic acid + H2O (R01213, EC 2.3.3.13). Catalysed by 2-isopropylmalate synthase: 116249719, 116250047.
2) alpha-Isopropylmalate <=> (2R,3S)-3-Isopropylmalate. alpha-Isopropylmalate <=> 2-Isopropylmaleate + H2O (R03968, EC 4.2.1.33). Catalysed by 3-isopropylmalate/(R)-2-methylmalate dehydratase large subunit: 116265712; 3-isopropylmalate/(R)-2-methylmalate dehydratase small subunit: 116261898. Then: (2R,3S)-3-Isopropylmalate <=> 2-Isopropylmaleate + H2O (R04001, EC 4.2.1.33). Catalysed by 3-isopropylmalate/(R)-2-methylmalate dehydratase large subunit: 116265712; 3-isopropylmalate/(R)-2-methylmalate dehydratase small subunit: 116261898.
3) (2R,3S)-3-Isopropylmalate => 4-Methyl-2-oxopentanoate. (2R,3S)-3-Isopropylmalate + NAD+ <=> (2S)-2-Isopropyl-3-oxosuccinate + NADH + H+ (R04426, EC 1.1.1.85). Catalysed by 3-isopropylmalate dehydrogenase: 116264414. Then: 4-Methyl-2-oxopentanoate + CO2 <=> (2S)-2-Isopropyl-3-oxosuccinate (R01652). Non-enzymatic.

## Reaction sequence 3 (genes listed for only part of it)
1) Pyruvate => (R)-2-Methylmalate. Reaction R07399. No gene is listed for this step.
2) (R)-2-Methylmalate => 2-Methylmaleate. (R)-2-Methylmalate <=> 2-Methylmaleate + H2O (R03896, EC 4.2.1.35). Catalysed by 3-isopropylmalate/(R)-2-methylmalate dehydratase large subunit: 116265712; 3-isopropylmalate/(R)-2-methylmalate dehydratase small subunit: 116261898.
3) 2-Methylmaleate => D-erythro-3-Methylmalate. 2-Methylmaleate + H2O <=> D-erythro-3-Methylmalate (R03898, EC 4.2.1.35). Catalysed by 3-isopropylmalate/(R)-2-methylmalate dehydratase large subunit: 116265712; 3-isopropylmalate/(R)-2-methylmalate dehydratase small subunit: 116261898.
4) D-erythro-3-Methylmalate => 2-Oxobutanoate. 2-Oxobutanoate + CO2 + NADH + H+ <=> D-erythro-3-Methylmalate + NAD+ (R00994, EC 1.1.1.85). Catalysed by 3-isopropylmalate dehydrogenase: 116264414.

## Further reactions
- L-Threonine => 2-Oxobutanoate. L-Threonine <=> 2-Oxobutanoate + Ammonia (R00996, EC 4.3.1.19). Catalysed by threonine dehydratase: 116247383, 116248878.
- L-Leucine <=> 4-Methyl-2-oxopentanoate. L-Leucine + 2-Oxoglutarate <=> 4-Methyl-2-oxopentanoate + L-Glutamate (R01090, EC 2.6.1.42). Catalysed by branched-chain amino acid aminotransferase: 116261517, 116251584, 116260472.

The pathway described above: Valine, leucine and isoleucine biosynthesis - Nymphaea colorata (blue-petal water lily)
KEGG pathway ncol00290
Class: Metabolism > Amino acid metabolism

## Modules complete in this genome
- Valine/isoleucine biosynthesis, pyruvate => valine / 2-oxobutanoate => isoleucine (M00019)
- Isoleucine biosynthesis, threonine => 2-oxobutanoate => isoleucine (M00570)
- Leucine biosynthesis, 2-oxoisovalerate => 2-oxoisocaproate (M00432)
